Organism: Lactococcus cremoris subsp. cremoris MG1363. Proteins placed by automatic annotation (unreviewed entries).

Sub-pathway: D-ribulose 5-phosphate from D-glucose 6-phosphate (oxidative stage)
Step 1 of 3: glucose-6-phosphate dehydrogenase (NADP(+)) (EC 1.1.1.49); glucose-6-phosphate dehydrogenase [NAD(P)(+)] (EC 1.1.1.363). Genes: zwf (llmg_2499, A2RP18)
  D-glucose 6-phosphate + NADP(+) = 6-phospho-D-glucono-1,5-lactone + NADPH + H(+) [RHEA:15841]

Pathway: pentose phosphate pathway (carbohydrate degradation) in Lactococcus cremoris subsp. cremoris MG1363.
